Pathway: Alanine, aspartate and glutamate metabolism - Niveibacterium microcysteis
KEGG pathway niv00250
Organism: Niveibacterium microcysteis (Prokaryotes > Bacteria > Betaproteobacteria > Niveibacterium)
Derived from the reference map by orthology, which does not show that the pathway is active here.
Class: Metabolism > Amino acid metabolism

## GABA (gamma-Aminobutyrate) shunt (module M00027, partly present)
(1) L-Glutamate => 4-Aminobutanoate. Reaction R00261. No gene is listed for this step.
(2) 4-Aminobutanoate <=> Succinate semialdehyde. 4-Aminobutanoate + 2-Oxoglutarate <=> Succinate semialdehyde + L-Glutamate (R01648, EC 2.6.1.19). Catalysed by 4-aminobutyrate aminotransferase: gabT (JY500_13485).
(3) Succinate semialdehyde => Succinate. Succinate semialdehyde + NAD+ + H2O <=> Succinate + NADH + H+ (R00713, EC 1.2.1.16). Catalysed by succinate-semialdehyde dehydrogenase / glutarate-semialdehyde dehydrogenase: gabD (JY500_13495). Alternatively: Succinate semialdehyde + NADP+ + H2O <=> Succinate + NADPH + H+ (R00714, EC 1.2.1.16, 1.2.1.79). Catalysed by succinate-semialdehyde dehydrogenase / glutarate-semialdehyde dehydrogenase: gabD.

## Further reactions
  L-Glutamate <=> Ammonia + 2-Oxoglutarate. L-Glutamate + NAD+ + H2O <=> 2-Oxoglutarate + Ammonia + NADH + H+ (R00243, EC 1.4.1.3). Catalysed by glutamate dehydrogenase (NAD(P)+): JY500_14610.
  L-Glutamate <=> Ammonia + 2-Oxoglutarate. L-Glutamate + NADP+ + H2O <=> 2-Oxoglutarate + Ammonia + NADPH + H+ (R00248, EC 1.4.1.13, 1.4.1.3). Catalysed by glutamate dehydrogenase (NAD(P)+): JY500_14610; glutamate synthase (NADPH) large chain: JY500_20275; glutamate synthase (NADPH) small chain: gltA (JY500_07185), JY500_20270.
  L-Glutamine + 2-Oxoglutarate => L-Glutamate. 2 L-Glutamate + NADP+ <=> L-Glutamine + 2-Oxoglutarate + NADPH + H+ (R00114, EC 1.4.1.13). Catalysed by glutamate synthase (NADPH) large chain: JY500_20275; glutamate synthase (NADPH) small chain: gltA, JY500_20270.
  L-Glutamate => L-Glutamine. ATP + L-Glutamate + Ammonia <=> ADP + Orthophosphate + L-Glutamine (R00253, EC 6.3.1.2). Catalysed by glutamine synthetase: JY500_05080, JY500_09805, glnT (JY500_13475), JY500_13530, glnA (JY500_17770).
  L-Glutamine => Ammonia + L-Glutamate. L-Glutamine + H2O <=> L-Glutamate + Ammonia (R00256, EC 3.5.1.2, 6.3.5.5). Catalysed by glutaminase: glsA (JY500_18845); carbamoyl-phosphate synthase large subunit: carB (JY500_12780); carbamoyl-phosphate synthase small subunit: carA (JY500_12785).
  L-Glutamine => Carbamoyl phosphate. 2 ATP + L-Glutamine + HCO3- + H2O <=> 2 ADP + Orthophosphate + L-Glutamate + Carbamoyl phosphate (R00575, EC 6.3.5.5). Catalysed by carbamoyl-phosphate synthase large subunit: carB; carbamoyl-phosphate synthase small subunit: carA.
  L-Glutamine => D-Glucosamine 6-phosphate. L-Glutamine + D-Fructose 6-phosphate <=> L-Glutamate + D-Glucosamine 6-phosphate (R00768, EC 2.6.1.16). Catalysed by glutamine---fructose-6-phosphate transaminase (isomerizing): glmS (JY500_19735).
  L-Glutamine => 5-Phosphoribosylamine. 5-Phosphoribosylamine + Diphosphate + L-Glutamate <=> L-Glutamine + 5-Phospho-alpha-D-ribose 1-diphosphate + H2O (R01072, EC 2.4.2.14). Catalysed by amidophosphoribosyltransferase: purF (JY500_12920).
  (S)-1-Pyrroline-5-carboxylate <=> L-Glutamate. (S)-1-Pyrroline-5-carboxylate + NAD+ + 2 H2O <=> L-Glutamate + NADH + H+ (R00707, EC 1.2.1.88). Catalysed by RHH-type transcriptional regulator, proline utilization regulon repressor / proline dehydrogenase / delta 1-pyrroline-5-carboxylate dehydrogenase: putA (JY500_21280).
  (S)-1-Pyrroline-5-carboxylate <=> L-Glutamate. (S)-1-Pyrroline-5-carboxylate + NADP+ + 2 H2O <=> L-Glutamate + NADPH + H+ (R00708, EC 1.2.1.88). Catalysed by RHH-type transcriptional regulator, proline utilization regulon repressor / proline dehydrogenase / delta 1-pyrroline-5-carboxylate dehydrogenase: putA.
  L-Alanine <=> Pyruvate. L-Alanine + 2-Oxoglutarate <=> Pyruvate + L-Glutamate (R00258, EC 2.6.1.2). Catalysed by alanine-synthesizing transaminase: JY500_12040.
  Pyruvate => L-Alanine. L-Alanine + NAD+ + H2O <=> Pyruvate + Ammonia + NADH + H+ (R00396, EC 1.4.1.1). Catalysed by alanine dehydrogenase: ald (JY500_13540).
  L-Alanine => Pyruvate. L-Alanine + Glyoxylate <=> Pyruvate + Glycine (R00369, EC 2.6.1.44). Catalysed by alanine-glyoxylate transaminase / serine-glyoxylate transaminase / serine-pyruvate transaminase: JY500_21810.
  L-Aspartate => Oxaloacetate. L-Aspartate + H2O + Oxygen <=> Oxaloacetate + Ammonia + Hydrogen peroxide (R00357, EC 1.4.3.16). Catalysed by L-aspartate oxidase: nadB (JY500_14920).
  L-Asparagine => L-Aspartate. L-Asparagine + H2O <=> L-Aspartate + Ammonia (R00485, EC 3.5.1.1). Catalysed by L-asparaginase: JY500_17025; L-asparaginase / beta-aspartyl-peptidase: JY500_00405.
  L-Aspartate <=> L-Asparagine. ATP + L-Aspartate + L-Glutamine + H2O <=> AMP + Diphosphate + L-Asparagine + L-Glutamate (R00578, EC 6.3.5.4). Catalysed by asparagine synthase (glutamine-hydrolysing): asnB (JY500_03080), asnB (JY500_04755), JY500_05750, JY500_05775.
  L-Aspartate => N6-(1,2-Dicarboxyethyl)-AMP. GTP + IMP + L-Aspartate <=> GDP + Orthophosphate + N6-(1,2-Dicarboxyethyl)-AMP (R01135, EC 6.3.4.4). Catalysed by adenylosuccinate synthase: JY500_15540.
  N6-(1,2-Dicarboxyethyl)-AMP => Fumarate. N6-(1,2-Dicarboxyethyl)-AMP <=> Fumarate + AMP (R01083, EC 4.3.2.2). Catalysed by adenylosuccinate lyase: purB (JY500_04775).
  L-Aspartate => N-Carbamoyl-L-aspartate. Carbamoyl phosphate + L-Aspartate <=> Orthophosphate + N-Carbamoyl-L-aspartate (R01397, EC 2.1.3.2). Catalysed by aspartate carbamoyltransferase catalytic subunit: JY500_02175.
  L-Aspartate => N-(L-Arginino)succinate. ATP + L-Citrulline + L-Aspartate <=> AMP + Diphosphate + N-(L-Arginino)succinate (R01954, EC 6.3.4.5). Catalysed by argininosuccinate synthase: JY500_07485.
  N-(L-Arginino)succinate => Fumarate. N-(L-Arginino)succinate <=> Fumarate + L-Arginine (R01086, EC 4.3.2.1). Catalysed by argininosuccinate lyase: argH (JY500_17530).
